A KEGG organism pathway
Organism: Pseudomonas monsensis (Prokaryotes > Bacteria > other Gammaproteobacteria > Pseudomonas)
Derived from the reference map by orthology, which does not show that the pathway is active here.

## Genes
HV782_005055: type III PLP-dependent enzyme [K01581; EC 4.1.1.17]
petA (HV782_024145): ubiquinol-cytochrome c reductase iron-sulfur subunit [K00411; EC 7.1.1.8]

The pathway described above: Efferocytosis - Pseudomonas monsensis
KEGG pathway pmoe04148
Class: Cellular Processes > Transport and catabolism
